Organism: Labedaea rhizosphaerae. Proteins placed by automatic annotation (unreviewed entries).

Member: thymidylate synthase (FAD) (EC 2.1.1.148). Genes: thyX (EV186_103232, A0A4R6SB49)
  dUMP + (6R)-5,10-methylene-5,6,7,8-tetrahydrofolate + NADPH + H(+) = dTMP + (6S)-5,6,7,8-tetrahydrofolate + NADP(+) [RHEA:29043]

Pathway: dTTP biosynthesis (pyrimidine metabolism) in Labedaea rhizosphaerae.
